MapMan bin: Cell wall organisation > sporopollenin > biosynthesis > long-chain fatty acid hydroxylase
Species: Zea mays
Database: MapMan bin assignment (PLAZA 5.0)
Identifier: 21.8.1.8
Parent bin: Cell wall organisation > sporopollenin > biosynthesis

Genes assigned to this bin (1):
- LOC100191749 (male sterile26)
